Guanine degradation in Billgrantia pellis

Class: Purine metabolism. Proteins placed by automatic annotation (unreviewed entries).

Sub-pathway: xanthine from guanine
Step 1 of 1: guanine deaminase (EC 3.5.4.3). Genes: guaD (F0A17_04525, A0A7V7G2V6)
  guanine + H2O + H(+) = xanthine + NH4(+) [RHEA:14665]
